Organism: Chitinivorax tropicus. Proteins placed by automatic annotation (unreviewed entries).

Other members. Genes: acpP (HNQ59_000916, A0A840ML90)

Pathway: KDO(2)-lipid A biosynthesis (glycolipid biosynthesis) in Chitinivorax tropicus.
